A KEGG organism pathway
Organism: Alicyclobacillus mengziensis (Prokaryotes > Bacteria > Bacilli > Alicyclobacillus)
Derived from the reference map by orthology, which does not show that the pathway is active here.

Reactions
* L-Aspartate => 4-Phospho-L-aspartate. ATP + L-Aspartate <=> ADP + 4-Phospho-L-aspartate (R00480, EC 2.7.2.4). Catalysed by aspartate kinase: dapG (JZ786_22865), JZ786_01680, JZ786_02060, JZ786_11340, dapG (JZ786_12395).
* Sulfate => Adenylyl sulfate. ATP + Sulfate <=> Diphosphate + Adenylyl sulfate (R00529, EC 2.7.7.4). Catalysed by sulfate adenylyltransferase: sat (JZ786_20900).
* Pyruvate + L-Aspartate 4-semialdehyde => (2S,4S)-4-Hydroxy-2,3,4,5-tetrahydrodipicolinate. L-Aspartate 4-semialdehyde + Pyruvate <=> (2S,4S)-4-Hydroxy-2,3,4,5-tetrahydrodipicolinate + H2O (R10147, EC 4.3.3.7). Catalysed by 4-hydroxy-tetrahydrodipicolinate synthase: JZ786_04610, dapA (JZ786_12400).
* (2S,4S)-4-Hydroxy-2,3,4,5-tetrahydrodipicolinate => 2,3,4,5-Tetrahydrodipicolinate. 2,3,4,5-Tetrahydrodipicolinate + NAD+ + H2O <=> (2S,4S)-4-Hydroxy-2,3,4,5-tetrahydrodipicolinate + NADH + H+ (R04198, EC 1.17.1.8). Catalysed by 4-hydroxy-tetrahydrodipicolinate reductase: JZ786_14195.
* (2S,4S)-4-Hydroxy-2,3,4,5-tetrahydrodipicolinate => 2,3,4,5-Tetrahydrodipicolinate. 2,3,4,5-Tetrahydrodipicolinate + NADP+ + H2O <=> (2S,4S)-4-Hydroxy-2,3,4,5-tetrahydrodipicolinate + NADPH + H+ (R04199, EC 1.17.1.8). Catalysed by 4-hydroxy-tetrahydrodipicolinate reductase: JZ786_14195.

Other genes on the map
* JZ786_12390: aspartate-semialdehyde dehydrogenase [K00133; EC 1.2.1.11]

The pathway described above: Monobactam biosynthesis - Alicyclobacillus mengziensis
KEGG pathway afx00261
Class: Metabolism > Biosynthesis of other secondary metabolites
